Organism: Streptomyces aurantiacus JA 4570. Proteins placed by automatic annotation (unreviewed entries).

Sub-pathway: L-valine from pyruvate
Step 1 of 4: acetolactate synthase (EC 2.2.1.6). Genes: STRAU_3917 (S3ZIQ2), STRAU_3916 (S4ANL6)
  2 pyruvate + H(+) = (2S)-2-acetolactate + CO2 [RHEA:25249]
Step 2 of 4: ketol-acid reductoisomerase (NADP(+)) (EC 1.1.1.86); ketol-acid reductoisomerase [NAD(P)(+)] (EC 1.1.1.383). Genes: ilvC (STRAU_3918, S3ZJV5)
  (2R)-2,3-dihydroxy-3-methylbutanoate + NADP(+) = (2S)-2-acetolactate + NADPH + H(+) [RHEA:22068]
  (2R,3R)-2,3-dihydroxy-3-methylpentanoate + NADP(+) = (S)-2-ethyl-2-hydroxy-3-oxobutanoate + NADPH + H(+) [RHEA:13493]
Step 3 of 4: dihydroxy-acid dehydratase (EC 4.2.1.9). Genes: ilvD (STRAU_4795, S3ZG71)
  (2R)-2,3-dihydroxy-3-methylbutanoate = 3-methyl-2-oxobutanoate + H2O [RHEA:24809]
  (2R,3R)-2,3-dihydroxy-3-methylpentanoate = (S)-3-methyl-2-oxopentanoate + H2O [RHEA:27694]
Step 4 of 4: branched-chain-amino-acid transaminase (EC 2.6.1.42). Genes: ilvE (STRAU_3278, S3ZLI5)
  L-leucine + 2-oxoglutarate = 4-methyl-2-oxopentanoate + L-glutamate [RHEA:18321]
  L-isoleucine + 2-oxoglutarate = (S)-3-methyl-2-oxopentanoate + L-glutamate [RHEA:24801]
  L-valine + 2-oxoglutarate = 3-methyl-2-oxobutanoate + L-glutamate [RHEA:24813]
Step 4 of 4: branched-chain-amino-acid transaminase (EC 2.6.1.42). Genes: STRAU_2302 (S4ATA0)
  L-isoleucine + 2-oxoglutarate = (S)-3-methyl-2-oxopentanoate + L-glutamate [RHEA:24801]
  L-valine + 2-oxoglutarate = 3-methyl-2-oxobutanoate + L-glutamate [RHEA:24813]
  L-leucine + 2-oxoglutarate = 4-methyl-2-oxopentanoate + L-glutamate [RHEA:18321]

Pathway: L-valine biosynthesis (amino-acid biosynthesis) in Streptomyces aurantiacus JA 4570.
